A KEGG organism pathway
Organism: Ureaplasma parvum serovar 3 ATCC 700970 (Prokaryotes > Bacteria > Mycoplasmatota > Ureaplasma)
Genes are placed on KEGG's reference pathway by orthology. The organism may not use every step.

Genes:
lig (UU121): DNA ligase [K01972; EC 6.5.1.2]
dnaB (UU550): replicative DNA helicase [K02314; EC 5.6.2.3]
dnaG (UU494): DNA primase [K02316; EC 2.7.7.101]
dnaE (UU415): DNA polymerase III alpha chain 2 [K02337; EC 2.7.7.7]
dnaN (UU079): DNA pol III beta chain [K02338; EC 2.7.7.7]
UU328: unique hypothetical [K02340; EC 2.7.7.7]
dnaH (UU019): DNA polymerase III delta subunit [K02341; EC 2.7.7.7]
dnaX (UU087): DNA polymerase III gamma-tau subunit [K02343; EC 2.7.7.7]
ssb (UU553): single-strand binding protein [K03111]
rnhB (UU397): ribonuclease HIII [K03471; EC 3.1.26.4]
polC (UU377): DNA polymerase III alpha chain 1 [K03763; EC 2.7.7.7]

Name of this pathway: DNA replication - Ureaplasma parvum serovar 3 ATCC 700970
KEGG pathway uur03030
Class: Genetic Information Processing > Replication and repair
